Tetrahydrobiopterin biosynthesis in Machaerirhynchus nigripectus

Class: Cofactor biosynthesis. Proteins placed by automatic annotation (unreviewed entries).

Other members. Genes: Pts (MACNIG_R04529, A0A7K6J585)
